MapMan bin: DNA damage response > nucleotide excision repair (NER) > multi-functional TFIIh complex > core module > subunit TFB1
Species: Carpinus fangiana
Database: MapMan bin assignment (PLAZA 5.0)
Identifier: 14.6.3.2.4
Parent bin: DNA damage response > nucleotide excision repair (NER) > multi-functional TFIIh complex > core module

Genes assigned to this bin (1):
- Cfa016940
